Glycerol degradation via glycerol kinase pathway in Clostridium butyricum E4 str. BoNT E BL5262

Class: Polyol metabolism. Proteins placed by automatic annotation (unreviewed entries).

Sub-pathway: sn-glycerol 3-phosphate from glycerol
Step 1 of 1: glycerol kinase (EC 2.7.1.30). Genes: glpK (CLP_1391, C4IKF1)
  glycerol + ATP = sn-glycerol 3-phosphate + ADP + H(+) [RHEA:21644]
